AGORA2 Eggerthella lenta CC82BHI2: Xenobiotics metabolism
Organism: Eggerthella lenta CC82BHI2
18 reactions and 16 genes.

1. alcophosphamide:NAD+ oxidoreductase (APOR)
   Aldophosphamide + H+ + NADH <-> Alcophosphamide + NAD+  (cytosol)
   Genes: Eggerthella_lenta_CC82BHI2.CDS.367 or Eggerthella_lenta_CC82BHI2.CDS.367_CDS

2. 2-carboxybenzaldehyde dehydrogenase (CBZALDDH)
   H2O + NAD+ + o-Formylbenzoic acid <-> 2 H+ + NADH + Phthalate  (cytosol)
   Genes: Eggerthella_lenta_CC82BHI2.CDS.1612 or Eggerthella_lenta_CC82BHI2.CDS.1612_CDS

3. cis-3-Chloro-2-propene-1-ol:NAD+ oxidoreductase (CLPOR)
   cis-3-Chloro-2-propene-1-ol + NAD+ <-> cis-3-Chloroallyl aldehyde + H+ + NADH  (cytosol)
   Genes: Eggerthella_lenta_CC82BHI2.CDS.367 or Eggerthella_lenta_CC82BHI2.CDS.367_CDS

4. Dichloromethane chloride-lyase (chloride-hydrolysing) (DCMTHCL)
   Dichloromethane + H2O <-> 2 Hydrochloric Acid + formaldehyde  (cytosol)
   Genes: Eggerthella_lenta_CC82BHI2.CDS.425 or Eggerthella_lenta_CC82BHI2.CDS.425_CDS

5. formaldehyde:NAD+ oxidoreductase (mycothiol-formylating) (FALDOR)
   formaldehyde + Mycothiol + NAD+ <-> H+ + NADH + S-Formylmycothiol  (cytosol)
   Genes: Eggerthella_lenta_CC82BHI2.CDS.1612_CDS or Eggerthella_lenta_CC82BHI2.CDS.1612

6. 5-deoxy-5-fluorocytidine aminohydrolase (DOFCAH)
   5-Deoxy-5-fluorocytidine + H2O + H+ <-> 5-Deoxy-5-fluorouridine + Ammonium  (cytosol)
   Genes: Eggerthella_lenta_CC82BHI2.CDS.1266 or Eggerthella_lenta_CC82BHI2.CDS.1266_CDS

7. 5-fluorouridine monophosphate:diphosphate phospho-alpha-D-ribosyl-transferase (FUMNPRT)
   5-Fluorouracil + H+ + 5-Phospho-alpha-D-ribose 1-diphosphate <-> 5-Fluorouridine monophosphate + Diphosphate  (cytosol)
   Genes: Eggerthella_lenta_CC82BHI2.CDS.890_CDS or Eggerthella_lenta_CC82BHI2.CDS.890 or Eggerthella_lenta_CC82BHI2.CDS.658_CDS or Eggerthella_lenta_CC82BHI2.CDS.658

8. ATP:guanidinoethyyl-methyl-phosphate phosphotransferase (GEMPPT)
   ATP + Guanidinoethyl methyl phosphate <-> ADP + H+ + N-Phosphoguanidinoethyl methyl phosphate  (cytosol)
   Genes: Eggerthella_lenta_CC82BHI2.CDS.895 or Eggerthella_lenta_CC82BHI2.CDS.895_CDS

9. Trichloroethanol:NAD+ Oxidoreductase (HMR_7038), EC 1.1.1.1
   Chloral Hydrate + H+ + NADH -> Trichloroethanol + H2O + NAD+  (cytosol)
   Genes: Eggerthella_lenta_CC82BHI2.CDS.367 or Eggerthella_lenta_CC82BHI2.CDS.367_CDS

10. 4-Hydroxymethylsalicylaldehyde: NAD+ Oxidoreductase (HMSALDOR)
   2-Hydroxy-4-hydroxymethyl-benzaldehyde + H2O + NAD+ <-> 4-Hydroxymethylsalicylate + 2 H+ + NADH  (cytosol)
   Genes: Eggerthella_lenta_CC82BHI2.CDS.1612 or Eggerthella_lenta_CC82BHI2.CDS.1612_CDS

11. 1-Hydroxy-2-naphthaldehyde: NAD+ Oxidoreductase (HNALDOR)
   1-Hydroxy-2-naphthaldehyde + H2O + NAD+ <-> 1-Hydroxy-2-naphthoate + 2 H+ + NADH  (cytosol)
   Genes: Eggerthella_lenta_CC82BHI2.CDS.1612_CDS or Eggerthella_lenta_CC82BHI2.CDS.1612

12. 4-hydroxy-5-phenyltetrahydro-1,3-oxazin-2-one:NAD+ oxidoreductase (HPTHOOR)
   4-Hydroxy-5-phenyltetrahydro-1,3-oxazin-2-one + NAD+ <-> 5-Phenyl-1,3-oxazinane-2,4-dione + H+ + NADH  (cytosol)
   Genes: Eggerthella_lenta_CC82BHI2.CDS.367_CDS or Eggerthella_lenta_CC82BHI2.CDS.367

13. 3-Methylsalicylaldehyde: NAD+ Oxidoreductase (MSALDOR)
   H2O + 2-Hydroxy-3-methylbenzaldehyde + NAD+ <-> 3-Methylsalicylate + 2 H+ + NADH  (cytosol)
   Genes: Eggerthella_lenta_CC82BHI2.CDS.1612 or Eggerthella_lenta_CC82BHI2.CDS.1612_CDS

14. 1-Naphthaldehyde: NAD+ Oxidoreductase (NPTHALDOR)
   1-Naphthaldehyde + H2O + NAD+ <-> alpha-Naphthoic acid + 2 H+ + NADH  (cytosol)
   Genes: Eggerthella_lenta_CC82BHI2.CDS.1612 or Eggerthella_lenta_CC82BHI2.CDS.1612_CDS

15. 2-Naphthaldehyde: NAD+ Oxidoreductase (NPTHLTOR)
   2-Naphthaldehyde + H2O + NAD+ <-> beta-Naphthoic acid + 2 H+ + NADH  (cytosol)
   Genes: Eggerthella_lenta_CC82BHI2.CDS.1612_CDS or Eggerthella_lenta_CC82BHI2.CDS.1612

16. 2-phenyl-1,3-propanediol monocarbamate:NAD+ oxidoreductase (PPDMCOR)
   2-Phenyl-1,3-propanediol monocarbamate + NAD+ <-> 3-Carbamoyl-2-phenylpropionaldehyde + H+ + NADH  (cytosol)
   Genes: Eggerthella_lenta_CC82BHI2.CDS.367 or Eggerthella_lenta_CC82BHI2.CDS.367_CDS

17. trans-3-Chloro-2-propene-1-ol:NAD+ oxidoreductase (TCLPOR)
   NAD+ + trans-3-Chloro-2-propene-1-ol <-> H+ + NADH + trans-3-Chloroallyl aldehyde  (cytosol)
   Genes: Eggerthella_lenta_CC82BHI2.CDS.367_CDS or Eggerthella_lenta_CC82BHI2.CDS.367

18. ATP:viomycin O-phosphotransferase (VMCNPT)
   ATP + Viomycin <-> ADP + H+ + O-Phosphoviomycin  (cytosol)
   Genes: Eggerthella_lenta_CC82BHI2.CDS.991 or Eggerthella_lenta_CC82BHI2.CDS.991_CDS

Genes: Eggerthella_lenta_CC82BHI2.CDS.367, Eggerthella_lenta_CC82BHI2.CDS.367_CDS, Eggerthella_lenta_CC82BHI2.CDS.1612, Eggerthella_lenta_CC82BHI2.CDS.1612_CDS, Eggerthella_lenta_CC82BHI2.CDS.425, Eggerthella_lenta_CC82BHI2.CDS.425_CDS, Eggerthella_lenta_CC82BHI2.CDS.1266, Eggerthella_lenta_CC82BHI2.CDS.1266_CDS, Eggerthella_lenta_CC82BHI2.CDS.890_CDS, Eggerthella_lenta_CC82BHI2.CDS.890, Eggerthella_lenta_CC82BHI2.CDS.658_CDS, Eggerthella_lenta_CC82BHI2.CDS.658, Eggerthella_lenta_CC82BHI2.CDS.895, Eggerthella_lenta_CC82BHI2.CDS.895_CDS, Eggerthella_lenta_CC82BHI2.CDS.991, Eggerthella_lenta_CC82BHI2.CDS.991_CDS